Gluconeogenesis in Alteromonas confluentis

Class: Carbohydrate biosynthesis. Proteins placed by automatic annotation (unreviewed entries).

Member: pyruvate, water dikinase (EC 2.7.9.2). Genes: BFC18_15115 (A0A1E7Z980)
  pyruvate + ATP + H2O = phosphoenolpyruvate + AMP + phosphate + 2 H(+) [RHEA:11364]
Member: glucose-6-phosphate isomerase (EC 5.3.1.9). Genes: pgi (BFC18_08950, A0A1E7ZCM4)
  alpha-D-glucose 6-phosphate = beta-D-fructose 6-phosphate [RHEA:11816]
Member: triose-phosphate isomerase (EC 5.3.1.1). Genes: tpiA (BFC18_06655, A0A1E7ZE77)
  D-glyceraldehyde 3-phosphate = dihydroxyacetone phosphate [RHEA:18585]
Member: phosphoenolpyruvate carboxykinase (ATP) (EC 4.1.1.49). Genes: pckA (BFC18_07955, A0A1E7ZDR5)
  oxaloacetate + ATP = phosphoenolpyruvate + ADP + CO2 [RHEA:18617]
